Solute transport > carrier-mediated transport > DMT superfamily > NST-TPT group
Digitaria exilis, MapMan bin assignment (PLAZA 5.0)

Identifier: 24.2.1.1
Parent bin: Solute transport > carrier-mediated transport > DMT superfamily
Child terms with annotated genes: Solute transport > carrier-mediated transport > DMT superfamily > NST-TPT group > phosphometabolite transporter (TPT/PPT/GPT/XPT) (16); Solute transport > carrier-mediated transport > DMT superfamily > NST-TPT group > nucleotide sugar transporter (UAfT) (2); Solute transport > carrier-mediated transport > DMT superfamily > NST-TPT group > nucleotide sugar transporter (UUAT) (7); Solute transport > carrier-mediated transport > DMT superfamily > NST-TPT group > phosphometabolite transporter (KVAG) (4); Solute transport > carrier-mediated transport > DMT superfamily > NST-TPT group > nucleotide sugar transporter (URGT/UXT) (9); Solute transport > carrier-mediated transport > DMT superfamily > NST-TPT group > nucleotide sugar transporter (GONST1/2/3/4) (4); Solute transport > carrier-mediated transport > DMT superfamily > NST-TPT group > nucleotide sugar transporter (UTR1/5) (6); Solute transport > carrier-mediated transport > DMT superfamily > NST-TPT group > nucleotide sugar transporter (UTR6) (5); Solute transport > carrier-mediated transport > DMT superfamily > NST-TPT group > nucleotide sugar transporter (CSTLP) (4); Solute transport > carrier-mediated transport > DMT superfamily > NST-TPT group > nucleotide sugar transporter (UTR7) (4); Solute transport > carrier-mediated transport > DMT superfamily > NST-TPT group > nucleotide sugar transporter (ROCK) (2)

Solute transport > carrier-mediated transport > DMT superfamily > NST-TPT group > phosphometabolite transporter (TPT/PPT/GPT/XPT) (16):
Dexi6A01G0011450, Dexi2B01G0027230, Dexi5B01G0000300, Dexi3A01G0006840, Dexi6A01G0006160, Dexi3B01G0013260, DexiUA01G0020850, Dexi6B01G0009510, Dexi3B01G0006830, Dexi6B01G0005610, Dexi5B01G0005170, Dexi2A01G0014340, Dexi2A01G0028410, Dexi3A01G0012980, Dexi5A01G0000310, Dexi2B01G0013330

Solute transport > carrier-mediated transport > DMT superfamily > NST-TPT group > nucleotide sugar transporter (UAfT) (2):
Dexi3A01G0002200 Dexi3B01G0002220

Solute transport > carrier-mediated transport > DMT superfamily > NST-TPT group > nucleotide sugar transporter (UUAT) (7):
- Dexi2A01G0037550
- Dexi2B01G0036570
- Dexi3A01G0009610
- Dexi3B01G0009720
- Dexi9A01G0038960
- Dexi9B01G0037940
- Dexi9B01G0037950

Solute transport > carrier-mediated transport > DMT superfamily > NST-TPT group > phosphometabolite transporter (KVAG) (4):
Dexi6A01G0000450, Dexi6B01G0000270, Dexi7A01G0024140, Dexi7B01G0024700

Solute transport > carrier-mediated transport > DMT superfamily > NST-TPT group > nucleotide sugar transporter (URGT/UXT) (9):
Dexi9B01G0019960 Dexi8B01G0001630 Dexi1A01G0020980 Dexi9A01G0020420 Dexi2B01G0030180 Dexi8A01G0001750 Dexi1B01G0019580 Dexi2A01G0031290 Dexi9B01G0023170

Solute transport > carrier-mediated transport > DMT superfamily > NST-TPT group > nucleotide sugar transporter (GONST1/2/3/4) (4):
- Dexi6A01G0005710
- Dexi6B01G0005320
- Dexi6B01G0010110
- Dexi9A01G0043010

Solute transport > carrier-mediated transport > DMT superfamily > NST-TPT group > nucleotide sugar transporter (UTR1/5) (6):
- Dexi4B01G0016090
- Dexi3B01G0009270
- Dexi9A01G0048990
- Dexi3A01G0009160
- Dexi9B01G0048450
- Dexi4A01G0016300

Solute transport > carrier-mediated transport > DMT superfamily > NST-TPT group > nucleotide sugar transporter (UTR6) (5):
Dexi1A01G0019760, Dexi7B01G0011600, Dexi1B01G0018460, Dexi5B01G0035470, Dexi5A01G0035470

Solute transport > carrier-mediated transport > DMT superfamily > NST-TPT group > nucleotide sugar transporter (CSTLP) (4):
- Dexi6A01G0009610
- Dexi9B01G0036580
- Dexi9A01G0037640
- Dexi6B01G0008420

Solute transport > carrier-mediated transport > DMT superfamily > NST-TPT group > nucleotide sugar transporter (UTR7) (4):
- Dexi4A01G0006570
- DexiUA01G0011280
- Dexi4B01G0004190
- DexiUA01G0002670

Solute transport > carrier-mediated transport > DMT superfamily > NST-TPT group > nucleotide sugar transporter (ROCK) (2):
- Dexi1A01G0017990
- Dexi1B01G0016810
